Organism: Microchloropsis gaditana. Proteins placed by automatic annotation (unreviewed entries).

Sub-pathway: (S)-allantoin from urate
Step 1 of 3: factor independent urate hydroxylase (EC 1.7.3.3). Genes: Naga_100026g15 (W7TW56)
  urate + O2 + H2O = 5-hydroxyisourate + H2O2 [RHEA:21368]

Pathway: urate degradation (purine metabolism) in Microchloropsis gaditana.
